Molybdopterin biosynthesis in Oleiharenicola lentus

Class: Cofactor biosynthesis. Proteins placed by automatic annotation (unreviewed entries).

Member: molybdopterin adenylyltransferase (EC 2.7.7.75). Genes: ESB00_16955 (A0A4Q1C507)
  molybdopterin + ATP + H(+) = adenylyl-molybdopterin + diphosphate [RHEA:31331]
Member: molybdopterin molybdotransferase (EC 2.10.1.1). Genes: ESB00_16945 (A0A4Q1C4R7)
  adenylyl-molybdopterin + molybdate = Mo-molybdopterin + AMP + H(+) [RHEA:35047]
Member: GTP 3',8-cyclase (EC 4.1.99.22). Genes: moaA (ESB00_16965, A0A4Q1C510)
  GTP + AH2 + S-adenosyl-L-methionine = (8S)-3',8-cyclo-7,8-dihydroguanosine 5'-triphosphate + 5'-deoxyadenosine + L-methionine + A + H(+) [RHEA:49576]
Other members. Genes: moaC (ESB00_16950, A0A4Q1C4Q1), ESB00_16970 (A0A4V1M610)
